L-histidine degradation into L-glutamate in Aeromonas hydrophila subsp. hydrophila ATCC 7966

Class: Amino-acid degradation. Proteins placed by automatic annotation (unreviewed entries).

Sub-pathway: N-formimidoyl-L-glutamate from L-histidine
Step 1 of 3: histidine ammonia-lyase (EC 4.3.1.3). Genes: hutH (AHA_0380, A0KF87)
  L-histidine = trans-urocanate + NH4(+) [RHEA:21232]
Step 2 of 3: urocanate hydratase (EC 4.2.1.49). Genes: hutU (AHA_0379, A0KF86)
  4-imidazolone-5-propanoate = trans-urocanate + H2O [RHEA:13101]
